Vesicle trafficking > post-Golgi trafficking > clathrin coated vesicle (CCV) machinery > CCV accessory factor activities > adaptor protein (ECA1/2)
Lonicera japonica, MapMan bin assignment (PLAZA 5.0)

Identifier: 22.3.1.8.2
Parent bin: Vesicle trafficking > post-Golgi trafficking > clathrin coated vesicle (CCV) machinery > CCV accessory factor activities

Genes assigned to this bin (4):
- Lj3A866T72
- Lj5A243T103
- Lj6C742T5
- Lj9A317T76
